Organism: Phyllostachys edulis
Source: MapMan bin assignment (PLAZA 5.0)

H/ACA small nucleolar ribonucleoprotein (snoRNP) complex (16):
PH02Gene42603, PH02Gene14936, PH02Gene11298, PH02Gene23132, PH02Gene09594, PH02Gene44817, PH02Gene04999, PH02Gene07724, PH02Gene35670, PH02Gene34645, PH02Gene39125, PH02Gene28972, PH02Gene18683, PH02Gene39593, PH02Gene24512, PH02Gene24503

Pseudouridine synthase (1):
PH02Gene28545

MapMan bin: Protein biosynthesis > ribosome biogenesis > rRNA biosynthesis > post-transcriptional rRNA modification > pseudouridylation
Identifier: 17.1.1.2.2
Parent bin: Protein biosynthesis > ribosome biogenesis > rRNA biosynthesis > post-transcriptional rRNA modification
Child terms with annotated genes: Protein biosynthesis > ribosome biogenesis > rRNA biosynthesis > post-transcriptional rRNA modification > pseudouridylation > H/ACA small nucleolar ribonucleoprotein (snoRNP) rRNA pseudouridylation complex (16); Protein biosynthesis > ribosome biogenesis > rRNA biosynthesis > post-transcriptional rRNA modification > pseudouridylation > rRNA pseudouridine synthase (RsuA) (1)
